Jasmonic acid biosynthesis

Organism: Lactuca sativa
Source: Plant Reactome R-LSA-1119332; GO: jasmonic acid biosynthetic process (GO:0009695)

Inferred computationally, by protein orthology, from the curated rice pathway; names of forms and residue numbers follow that pathway's proteins.

Parent pathway: Hormone signaling, transport, and metabolism

Steps in order:

Reaction 1: Allene-oxide cyclase
Reaction: 12,13(S)-epoxylinolenate -> 12-oxo-cis-10,15-phytodienoate
Location: cytosol
Enzyme or catalyst: gene-LSAT_4X153121, allene-oxide cyclase activity (EC 5.3.99.6)
Where:
  12,13(S)-epoxylinolenate = (9Z,13S,15Z)-12,13-epoxyoctadeca-9,11,15-trienoic acid
  12-oxo-cis-10,15-phytodienoate = (15Z)-12-oxophyto-10,15-dienoic acid
Followed by: step 2

Reaction 2: 12-oxophytodienoate reductase
Reaction: NADPH + 12-oxo-cis-10,15-phytodienoate + H+ -> NADP+ + 3-oxo-2-(cis-2'-pentenyl)-cyclopentane-1-octanoate
Location: cytosol
Enzyme or catalyst: gene-LSAT_5X141041, 12-oxophytodienoate reductase activity (EC 1.3.1.42)
Where:
  3-oxo-2-(cis-2'-pentenyl)-cyclopentane-1-octanoate = 8-[(1R,2R)-3-oxo-2-{(Z)-pent-2-en-1-yl}cyclopentyl]octanoic acid

Reaction 3: a phosphatidylcholine+H2O->a 1-acyl-2-lyso-glycerophosphocholine+linolenate
Reaction: PC + H2O -> 1-acylglycerophosphocholine + ALA
Location: cytosol
Enzyme or catalyst: gene-LSAT_7X57841, A2-type glycerophospholipase activity (EC 3.1.1.4)
Where:
  PC = 1,2-diacyl-sn-glycero-3-phosphocholine
  ALA = alpha-linolenic acid
Followed by: step 4

Reaction 4: O2+linolenate->13-HPOT
Reaction: ALA + O2 -> 13-HPOT
Location: cytosol
Enzyme or catalyst: Linoleate 13S-lipoxygenase., linoleate 13S-lipoxygenase activity (EC 1.13.11.12)
Where:
  13-HPOT = (9Z,11E,13S,15Z)-13-hydroperoxyoctadeca-9,11,15-trienoic acid
  Linoleate 13S-lipoxygenase. = any of Homologues of lipoxygenase protein (LOC_OS03G08220.1), Homologues of lipoxygenase (LOC_OS02G10120.1)
  Homologues of lipoxygenase protein (LOC_OS03G08220.1) = any of gene-LSAT_4X93560, gene-LSAT_4X53121, gene-LSAT_1X38321
  Homologues of lipoxygenase (LOC_OS02G10120.1) = any of gene-LSAT_6X50520, gene-LSAT_1X53600, gene-LSAT_6X49680, gene-LSAT_1X53540, gene-LSAT_6X50680, gene-LSAT_6X49500, gene-LSAT_6X49560, gene-LSAT_6X50720, gene-LSAT_1X66961, gene-LSAT_1X66921

Participating genes (16): gene-LSAT_1X38321, gene-LSAT_1X53540, gene-LSAT_1X53600, gene-LSAT_1X66921, gene-LSAT_1X66961, gene-LSAT_4X153121, gene-LSAT_4X53121, gene-LSAT_4X93560, gene-LSAT_5X141041, gene-LSAT_6X49500, gene-LSAT_6X49560, gene-LSAT_6X49680, gene-LSAT_6X50520, gene-LSAT_6X50680, gene-LSAT_6X50720, gene-LSAT_7X57841